Glyoxylate and dicarboxylate metabolism - Alteromonas naphthalenivorans
KEGG pathway alt00630
Organism: Alteromonas naphthalenivorans (Prokaryotes > Bacteria > other Gammaproteobacteria > Alteromonas)
Projected from a reference pathway through KEGG orthologs, so not all of it need apply to this organism.
Class: Metabolism > Carbohydrate metabolism

[Glyoxylate cycle (module M00012, complete in this genome)]
(1) Acetyl-CoA + Oxaloacetate <=> Citrate. Citrate + CoA <=> Acetyl-CoA + H2O + Oxaloacetate (R00351, EC 2.3.3.1). Catalysed by citrate synthase: ambt_07550.
(2) Citrate <=> cis-Aconitate. Citrate <=> cis-Aconitate + H2O (R01325, EC 4.2.1.3). Catalysed by aconitate hydratase: ambt_16560; aconitate hydratase 2 / 2-methylisocitrate dehydratase: ambt_14830, ambt_14840.
(3) cis-Aconitate <=> Isocitrate. Isocitrate <=> cis-Aconitate + H2O (R01900, EC 4.2.1.3). Catalysed by aconitate hydratase: ambt_16560; aconitate hydratase 2 / 2-methylisocitrate dehydratase: ambt_14830, ambt_14840.
(4) Isocitrate => Glyoxylate. Isocitrate <=> Succinate + Glyoxylate (R00479, EC 4.1.3.1). Catalysed by isocitrate/methylisocitrate lyase: ambt_03725.
(5) Acetyl-CoA + Glyoxylate <=> (S)-Malate. (S)-Malate + CoA <=> Acetyl-CoA + H2O + Glyoxylate (R00472, EC 2.3.3.9). Catalysed by malate synthase: ambt_03715.
(6) (S)-Malate <=> Oxaloacetate. (S)-Malate + NAD+ <=> Oxaloacetate + NADH + H+ (R00342, EC 1.1.1.37). Catalysed by malate dehydrogenase: ambt_00415.

[Photorespiration (module M00532, partly present)]
(1) D-Ribulose 1,5-bisphosphate => 2-Phosphoglycolate + 3-Phospho-D-glycerate. Reaction R03140. No gene is listed for this step.
(2) 2-Phosphoglycolate => Glycolate. 2-Phosphoglycolate + H2O <=> Glycolate + Orthophosphate (R01334, EC 3.1.3.18). Catalysed by phosphoglycolate phosphatase: ambt_10020.
(3) Glycolate + Oxygen <=> Glyoxylate + Hydrogen peroxide. Reaction R00475. No gene is listed for this step.
(4) Hydrogen peroxide => Oxygen. 2 Hydrogen peroxide <=> Oxygen + 2 H2O (R00009, EC 1.11.1.6). Catalysed by catalase: ambt_00230, ambt_00245, ambt_05475, ambt_11955.
(5) From the product of step 3: Glyoxylate + L-Glutamate => 2-Oxoglutarate + Glycine. Glycine + 2-Oxoglutarate <=> Glyoxylate + L-Glutamate (R00372, EC 2.6.1.44). Catalysed by alanine-glyoxylate transaminase / serine-glyoxylate transaminase / serine-pyruvate transaminase: ambt_08000.
- Alternative to step 5: Glyoxylate => Glycine. L-Alanine + Glyoxylate <=> Pyruvate + Glycine (R00369, EC 2.6.1.44). Catalysed by alanine-glyoxylate transaminase / serine-glyoxylate transaminase / serine-pyruvate transaminase: ambt_08000.
(6) Glycine => L-Serine. 5,10-Methylenetetrahydrofolate + Glycine + H2O <=> Tetrahydrofolate + L-Serine (R00945, EC 2.1.2.1). Catalysed by glycine hydroxymethyltransferase: glyA (ambt_04345).
(7) L-Serine + Glyoxylate <=> Hydroxypyruvate + Glycine (R00588, EC 2.6.1.45). Catalysed by alanine-glyoxylate transaminase / serine-glyoxylate transaminase / serine-pyruvate transaminase: ambt_08000.
(8) Hydroxypyruvate => D-Glycerate. D-Glycerate + NAD+ <=> Hydroxypyruvate + NADH + H+ (R01388, EC 1.1.1.29). Catalysed by glycerate dehydrogenase: ambt_21845.
(9) D-Glycerate => 3-Phospho-D-glycerate. ATP + D-Glycerate <=> ADP + 3-Phospho-D-glycerate (R01514, EC 2.7.1.31). Catalysed by D-glycerate 3-kinase: ambt_08950.
(10) From the product of step 7: Glycine => Ammonia. Glycine + Tetrahydrofolate + NAD+ <=> 5,10-Methylenetetrahydrofolate + Ammonia + CO2 + NADH + H+ (R01221, EC 1.4.1.27). Catalysed by glycine cleavage system P protein (glycine dehydrogenase): ambt_02470; dihydrolipoyl dehydrogenase: ambt_02325; glycine cleavage system T protein (aminomethyltransferase): gcvT (ambt_02460); glycine cleavage system H protein: ambt_02465.

[Further reactions]
- Acetyl-CoA => Acetoacetyl-CoA. 2 Acetyl-CoA <=> CoA + Acetoacetyl-CoA (R00238, EC 2.3.1.16, 2.3.1.9). Catalysed by acetyl-CoA C-acetyltransferase: ambt_10270, ambt_06580.
- Glycolate <=> Glyoxylate. Glycolate + NAD+ <=> Glyoxylate + NADH + H+ (R00717, EC 1.1.1.29). Catalysed by glycerate dehydrogenase: ambt_21845.
- L-Glutamate => L-Glutamine. ATP + L-Glutamate + Ammonia <=> ADP + Orthophosphate + L-Glutamine (R00253, EC 6.3.1.2). Catalysed by glutamine synthetase: glnA (ambt_01485).
- Hydroxypyruvate <=> 2-Hydroxy-3-oxopropanoate (R01394, EC 5.3.1.22). Catalysed by hydroxypyruvate isomerase: ambt_16615.
- Acetate => Acetyl-CoA. ATP + Acetate + CoA <=> AMP + Diphosphate + Acetyl-CoA (R00235, EC 6.2.1.1). Catalysed by acetyl-CoA synthetase: ambt_00275.
- 4-Hydroxy-2-oxoglutarate <=> Pyruvate + Glyoxylate (R00470, EC 4.1.3.42). Catalysed by 2-dehydro-3-deoxyphosphogluconate aldolase / (4S)-4-hydroxy-2-oxoglutarate aldolase: ambt_00925, ambt_05835.
- N-Formylderivatives => Formate. 10-Formyltetrahydrofolate + H2O <=> Formate + Tetrahydrofolate (R00944, EC 3.5.1.10). Catalysed by formyltetrahydrofolate deformylase: ambt_16445.

[Compounds on the reference map, across all species]
Oxygen; CO2; Ammonia; Pyruvate; Acetyl-CoA; L-Glutamate; 2-Oxoglutarate; Hydrogen peroxide; Acetate; Oxaloacetate; Glycine; Succinate; Glyoxylate; Formate; L-Glutamine; L-Serine; Succinyl-CoA; Propanoyl-CoA; Glycerone phosphate; Butanoyl-CoA; (S)-Malate; Citrate; Glycolate; Hydroxypyruvate; 3-Phospho-D-glycerate; Oxalate; D-Glycerate; Glycolaldehyde; Isocitrate; Oxalyl-CoA; Acetoacetyl-CoA; cis-Aconitate; meso-Tartaric acid; 2-Phospho-D-glycerate; (S)-Methylmalonyl-CoA; Formyl-CoA; Crotonoyl-CoA; Pentanoyl-CoA; (R,R)-Tartaric acid; Dihydroxyfumarate; 2-Phosphoglycolate; 4-Hydroxy-2-oxoglutarate; 2-Hydroxy-3-oxopropanoate; D-Ribulose 1,5-bisphosphate; (R)-Methylmalonyl-CoA; Ethylene glycol; Mesaconate; 3-Ethylmalate; 3-Oxalomalate; 3-Propylmalate; Formyl phosphate; 2-Hydroxy-3-oxoadipate; 2-Hydroxy-3-oxosuccinate; trans-2,3-Epoxysuccinate; (R)-3-Hydroxybutanoyl-CoA; L-threo-3-Methylaspartate; L-Malyl-CoA; L-erythro-3-Methylmalyl-CoA; 2-Methylfumaryl-CoA; N-Formylderivatives; (2S)-Ethylmalonyl-CoA; (2S)-Methylsuccinyl-CoA; (2R)-Ethylmalonyl-CoA; D-Ribulose 1-phosphate

[Modules complete in this genome]
- Glyoxylate cycle (M00012)
- Glycine cleavage system (M00621)

[Related pathways]
- Glycolysis / Gluconeogenesis; Citrate cycle (TCA cycle); Pentose phosphate pathway; Ascorbate and aldarate metabolism; Fatty acid degradation; Purine metabolism; Alanine, aspartate and glutamate metabolism; Glycine, serine and threonine metabolism; Pyruvate metabolism; Carbon fixation by Calvin cycle; Vitamin B6 metabolism; Nitrogen metabolism
